EMBL GEMs Lonsdalea quercina subsp quercina ATCC 29281: Pyrimidine metabolism
Organism: Lonsdalea quercina subsp quercina ATCC 29281
3 reactions and 2 genes.
The model file names no subsystems; reactions are grouped by the subsystem or pathway that their identifiers have in BiGG, VMH, KEGG or MetaCyc, so a group may be only a fragment of its pathway.

1. ITP:cytidine 5'-phosphotransferase (ITCY), EC 2.7.1.48
   Cytidine + ITP -> CMP + H+ + IDP  (cytosol)
   Genes: WP_026744221.1

2. Nucleoside-triphosphatase (UTP) (NTP7), EC 3.6.1.5
   H2O + UTP -> H+ + Phosphate + UDP  (cytosol)
   Genes: WP_036153591.1

3. Uridine kinase (ITP:Uridine) (URIK3), EC 2.7.1.48
   ITP + Uridine -> H+ + IDP + UMP  (cytosol)
   Genes: WP_026744221.1